Peptidoglycan biosynthesis in Mycolicibacterium chitae

Class: Cell wall biogenesis. Proteins placed by automatic annotation (unreviewed entries).

Member: D-alanine--D-alanine ligase (EC 6.3.2.4). Genes: ddl (NCTC10485_03063, A0A448I8K5)
  2 D-alanine + ATP = D-alanyl-D-alanine + ADP + phosphate + H(+) [RHEA:11224]
Member: UDP-N-acetylmuramate dehydrogenase (EC 1.3.1.98). Genes: murB (NCTC10485_04074, A0A3S4TPJ8)
  UDP-N-acetyl-alpha-D-muramate + NADP(+) = UDP-N-acetyl-3-O-(1-carboxyvinyl)-alpha-D-glucosamine + NADPH + H(+) [RHEA:12248]
Member: glutamate racemase (EC 5.1.1.3). Genes: murI (NCTC10485_01330, A0A448I344)
  L-glutamate = D-glutamate [RHEA:12813]
Member: UDP-N-acetylmuramoyl-L-alanine--D-glutamate ligase (EC 6.3.2.9). Genes: murD (NCTC10485_01968, A0A3S4TLQ8)
  UDP-N-acetyl-alpha-D-muramoyl-L-alanine + D-glutamate + ATP = UDP-N-acetyl-alpha-D-muramoyl-L-alanyl-D-glutamate + ADP + phosphate + H(+) [RHEA:16429]
Member: UDP-N-acetylglucosamine 1-carboxyvinyltransferase (EC 2.5.1.7). Genes: murA (NCTC10485_01304, A0A3S4S7N8)
  phosphoenolpyruvate + UDP-N-acetyl-alpha-D-glucosamine = UDP-N-acetyl-3-O-(1-carboxyvinyl)-alpha-D-glucosamine + phosphate [RHEA:18681]
Member: UDP-N-acetylmuramate--L-alanine ligase (EC 6.3.2.8). Genes: murC (NCTC10485_01971, A0A3S4S8X5)
  UDP-N-acetyl-alpha-D-muramate + L-alanine + ATP = UDP-N-acetyl-alpha-D-muramoyl-L-alanine + ADP + phosphate + H(+) [RHEA:23372]
Member: UDP-N-acetylmuramoyl-L-alanyl-D-glutamate--2,6-diaminopimelate ligase (EC 6.3.2.13). Genes: murE (NCTC10485_01965, A0A448I5P0)
  UDP-N-acetyl-alpha-D-muramoyl-L-alanyl-D-glutamate + meso-2,6-diaminopimelate + ATP = UDP-N-acetyl-alpha-D-muramoyl-L-alanyl-gamma-D-glutamyl-meso-2,6-diaminopimelate + ADP + phosphate + H(+) [RHEA:23676]
Member: peptidoglycan glycosyltransferase (EC 2.4.99.28). Genes: ftsW_2 (NCTC10485_01969, A0A448I5R5)
  [GlcNAc-(1->4)-Mur2Ac(oyl-L-Ala-gamma-D-Glu-L-Lys-D-Ala-D-Ala)](n)-di-trans,octa-cis-undecaprenyl diphosphate + beta-D-GlcNAc-(1->4)-Mur2Ac(oyl-L-Ala-gamma-D-Glu-L-Lys-D-Ala-D-Ala)-di-trans,octa-cis-undecaprenyl diphosphate = [GlcNAc-(1->4)-Mur2Ac(oyl-L-Ala-gamma-D-Glu-L-Lys-D-Ala-D-Ala)](n+1)-di-trans,octa-cis-undecaprenyl diphosphate + di-trans,octa-cis-undecaprenyl diphosphate + H(+) [RHEA:23708]
Member: UDP-N-acetylmuramoyl-tripeptide--D-alanyl-D-alanine ligase (EC 6.3.2.10). Genes: murF (NCTC10485_01966, A0A3S4RSC9)
  D-alanyl-D-alanine + UDP-N-acetyl-alpha-D-muramoyl-L-alanyl-gamma-D-glutamyl-meso-2,6-diaminopimelate + ATP = UDP-N-acetyl-alpha-D-muramoyl-L-alanyl-gamma-D-glutamyl-meso-2,6-diaminopimeloyl-D-alanyl-D-alanine + ADP + phosphate + H(+) [RHEA:28374]
Member: phospho-N-acetylmuramoyl-pentapeptide-transferase (EC 2.7.8.13). Genes: mraY (NCTC10485_01967, A0A448I5X2)
  UDP-N-acetyl-alpha-D-muramoyl-L-alanyl-gamma-D-glutamyl-meso-2,6-diaminopimeloyl-D-alanyl-D-alanine + di-trans,octa-cis-undecaprenyl phosphate = di-trans,octa-cis-undecaprenyl diphospho-N-acetyl-alpha-D-muramoyl-L-alanyl-D-glutamyl-meso-2,6-diaminopimeloyl-D-alanyl-D-alanine + UMP [RHEA:28386]
Member: undecaprenyldiphospho-muramoylpentapeptide beta-N-acetylglucosaminyltransferase (EC 2.4.1.227). Genes: murG (NCTC10485_01970, A0A3S4RD68)
  di-trans,octa-cis-undecaprenyl diphospho-N-acetyl-alpha-D-muramoyl-L-alanyl-D-glutamyl-meso-2,6-diaminopimeloyl-D-alanyl-D-alanine + UDP-N-acetyl-alpha-D-glucosamine = di-trans,octa-cis-undecaprenyl diphospho-[N-acetyl-alpha-D-glucosaminyl-(1->4)]-N-acetyl-alpha-D-muramoyl-L-alanyl-D-glutamyl-meso-2,6-diaminopimeloyl-D-alanyl-D-alanine + UDP + H(+) [RHEA:31227]
Member: lipid II isoglutaminyl synthase (glutamine-hydrolyzing) (EC 6.3.5.13); glutaminase (EC 3.5.1.2). Genes: cobQ2 (NCTC10485_00260, A0A3S4S4L7)
  beta-D-GlcNAc-(1->4)-Mur2Ac(oyl-L-Ala-gamma-D-Glu-L-Lys-D-Ala-D-Ala)-di-trans,octa-cis-undecaprenyl diphosphate + L-glutamine + ATP + H2O = beta-D-GlcNAc-(1->4)-Mur2Ac(oyl-L-Ala-D-isoglutaminyl-L-Lys-D-Ala-D-Ala)-di-trans,octa-cis-undecaprenyl diphosphate + L-glutamate + ADP + phosphate + H(+) [RHEA:57928]
  L-glutamine + H2O = L-glutamate + NH4(+) [RHEA:15889]
Member: lipid II isoglutaminyl synthase (glutamine-hydrolyzing) (EC 6.3.5.13). Genes: murT (NCTC10485_00261, A0A448HX65)
  beta-D-GlcNAc-(1->4)-Mur2Ac(oyl-L-Ala-gamma-D-Glu-L-Lys-D-Ala-D-Ala)-di-trans,octa-cis-undecaprenyl diphosphate + L-glutamine + ATP + H2O = beta-D-GlcNAc-(1->4)-Mur2Ac(oyl-L-Ala-D-isoglutaminyl-L-Lys-D-Ala-D-Ala)-di-trans,octa-cis-undecaprenyl diphosphate + L-glutamate + ADP + phosphate + H(+) [RHEA:57928]
  beta-D-GlcNAc-(1->4)-Mur2Ac(oyl-L-Ala-gamma-D-O-P-Glu-L-Lys-D-Ala-D-Ala)-di-trans,octa-cis-undecaprenyl diphosphate + NH4(+) = beta-D-GlcNAc-(1->4)-Mur2Ac(oyl-L-Ala-D-isoglutaminyl-L-Lys-D-Ala-D-Ala)-di-trans,octa-cis-undecaprenyl diphosphate + phosphate + H(+) [RHEA:57932]
  beta-D-GlcNAc-(1->4)-Mur2Ac(oyl-L-Ala-gamma-D-Glu-L-Lys-D-Ala-D-Ala)-di-trans,octa-cis-undecaprenyl diphosphate + ATP = beta-D-GlcNAc-(1->4)-Mur2Ac(oyl-L-Ala-gamma-D-O-P-Glu-L-Lys-D-Ala-D-Ala)-di-trans,octa-cis-undecaprenyl diphosphate + ADP [RHEA:59488]
Other members. Genes: NCTC10485_04073 (A0A3S4RVB3), NCTC10485_04471 (A0A3S4TQ67), NCTC10485_04980 (A0A3S5EIT0), NCTC10485_01505 (A0A448I4G3), NCTC10485_04704 (A0A448ID61)
